Chlorocyclohexane and chlorobenzene degradation - Microbulbifer thermotolerans
KEGG pathway mthd00361
Organism: Microbulbifer thermotolerans (Prokaryotes > Bacteria > other Gammaproteobacteria > Microbulbifer)
Projected from a reference pathway through KEGG orthologs, so not all of it need apply to this organism.
Class: Metabolism > Xenobiotics biodegradation and metabolism

## Reactions
2,5-Dichloro-carboxymethylenebut-2-en-4-olide => 2,5-Dichloro-4-oxohex-2-enedioate. 2,5-Dichloro-carboxymethylenebut-2-en-4-olide + H2O <=> 2,5-Dichloro-4-oxohex-2-enedioate (R06835, EC 3.1.1.45). Catalysed by carboxymethylenebutenolidase: A3224_05495.
cis-2-Chloro-4-carboxymethylenebut-2-en-1,4-olide => 2-Chloromaleylacetate. cis-2-Chloro-4-carboxymethylenebut-2-en-1,4-olide + H2O <=> 2-Chloromaleylacetate (R05511, EC 3.1.1.45). Catalysed by carboxymethylenebutenolidase: A3224_05495.
trans-4-Carboxymethylenebut-2-en-4-olide => 2-Maleylacetate. trans-4-Carboxymethylenebut-2-en-4-olide + H2O <=> 2-Maleylacetate (R06838, EC 3.1.1.45). Catalysed by carboxymethylenebutenolidase: A3224_05495.
cis-4-Carboxymethylenebut-2-en-4-olide => 2-Maleylacetate. cis-4-Carboxymethylenebut-2-en-4-olide + H2O <=> 2-Maleylacetate (R03893, EC 3.1.1.45). Catalysed by carboxymethylenebutenolidase: A3224_05495.
Protoanemonin => cis-Acetylacrylate. Protoanemonin + H2O <=> cis-Acetylacrylate (R05510, EC 3.1.1.45). Catalysed by carboxymethylenebutenolidase: A3224_05495.
2,3,5-Trichlorodienelactone => 2,3,5-Trichloromaleylacetate. 2,3,5-Trichlorodienelactone + H2O <=> 2,3,5-Trichloromaleylacetate (R09136, EC 3.1.1.45). Catalysed by carboxymethylenebutenolidase: A3224_05495.
